A KEGG organism pathway
Organism: Aspergillus clavatus (Eukaryotes > Fungi > Ascomycetes > Eurotiomycetes)
Derived from the reference map by orthology, which does not show that the pathway is active here.

Reaction sequence 1 (genes listed for only part of it)
1) L-Valine <=> 3-Methyl-2-oxobutanoic acid. L-Valine + 2-Oxoglutarate <=> 3-Methyl-2-oxobutanoic acid + L-Glutamate (R01214, EC 2.6.1.42). Catalysed by branched-chain amino acid aminotransferase: ACLA_032830, ACLA_045480, ACLA_061410, ACLA_069440, ACLA_093740.
2) 3-Methyl-2-oxobutanoic acid => 2-Dehydropantoate. 5,10-Methylenetetrahydrofolate + 3-Methyl-2-oxobutanoic acid + H2O <=> Tetrahydrofolate + 2-Dehydropantoate (R01226, EC 2.1.2.11). Catalysed by 3-methyl-2-oxobutanoate hydroxymethyltransferase: ACLA_083220.
3) 2-Dehydropantoate <=> (R)-Pantoate. (R)-Pantoate + NADP+ <=> 2-Dehydropantoate + NADPH + H+ (R02472, EC 1.1.1.169). Catalysed by 2-dehydropantoate 2-reductase: ACLA_034340, ACLA_052910.
4) New starting compound: L-Aspartate => beta-Alanine. Reaction R00489. No gene is listed for this step.
5) (R)-Pantoate + beta-Alanine => Pantothenate. ATP + (R)-Pantoate + beta-Alanine <=> AMP + Diphosphate + Pantothenate (R02473, EC 6.3.2.1). Catalysed by pantoate--beta-alanine ligase: ACLA_014090.

Reaction sequence 2 (genes listed for only part of it)
1) Pantothenate => D-4'-Phosphopantothenate. ATP + Pantothenate <=> ADP + D-4'-Phosphopantothenate (R03018, EC 2.7.1.33). Catalysed by type II pantothenate kinase: ACLA_035130.
2) D-4'-Phosphopantothenate => (R)-4'-Phosphopantothenoyl-L-cysteine. ATP + D-4'-Phosphopantothenate + L-Cysteine <=> AMP + Diphosphate + (R)-4'-Phosphopantothenoyl-L-cysteine (R04230, EC 6.3.2.51). Catalysed by phosphopantothenate---cysteine ligase (ATP): ACLA_035170.
3) (R)-4'-Phosphopantothenoyl-L-cysteine => Pantetheine 4'-phosphate. (R)-4'-Phosphopantothenoyl-L-cysteine <=> Pantetheine 4'-phosphate + CO2 (R03269, EC 4.1.1.36). Catalysed by phosphopantothenoylcysteine decarboxylase: ACLA_045240.
4) Pantetheine 4'-phosphate <=> Dephospho-CoA. Reaction R03035. No gene is listed for this step.
5) Dephospho-CoA => CoA. ATP + Dephospho-CoA <=> ADP + CoA (R00130, EC 2.7.1.24). Catalysed by dephospho-CoA kinase: ACLA_003210.

Further reactions
- 3-Aminopropanal => beta-Alanine. 3-Aminopropanal + NAD+ + H2O <=> beta-Alanine + NADH + H+ (R00904, EC 1.2.1.3). Catalysed by aldehyde dehydrogenase (NAD+): ACLA_043350, ACLA_047970, ACLA_066620, ACLA_085090, ACLA_094130.
- CoA + Apo-[acyl-carrier protein] => Acyl-carrier protein + Adenosine 3',5'-bisphosphate. CoA + Apo-[acyl-carrier protein] <=> Adenosine 3',5'-bisphosphate + Acyl-carrier protein (R01625, EC 2.7.8.7, 2.7.8.-). Catalysed by holo-[acyl-carrier protein] synthase: ACLA_054370; 4'-phosphopantetheinyl transferase: ACLA_080420.
- Pyruvate => (S)-2-Acetolactate. (S)-2-Acetolactate + CO2 <=> 2 Pyruvate (R00226, EC 2.2.1.6). Catalysed by acetolactate synthase I/II/III large subunit: ACLA_038210, ACLA_098730; acetolactate synthase I/III small subunit: ACLA_046530.
- (S)-2-Acetolactate => (R)-2,3-Dihydroxy-3-methylbutanoate. (R)-2,3-Dihydroxy-3-methylbutanoate + NADP+ <=> (S)-2-Acetolactate + NADPH + H+ (R04439, EC 1.1.1.86). Catalysed by ketol-acid reductoisomerase: ACLA_041940.
- (R)-2,3-Dihydroxy-3-methylbutanoate => 3-Methyl-2-oxobutanoic acid. (R)-2,3-Dihydroxy-3-methylbutanoate <=> 3-Methyl-2-oxobutanoic acid + H2O (R04441, EC 4.2.1.9). Catalysed by dihydroxy-acid dehydratase: ACLA_031070, ACLA_073390.
- 5,6-Dihydrouracil => 3-Ureidopropionate. 5,6-Dihydrouracil + H2O <=> 3-Ureidopropionate (R02269, EC 3.5.2.2). Catalysed by dihydropyrimidinase: ACLA_076580.
- Pantetheine => Pantetheine 4'-phosphate. ATP + Pantetheine <=> ADP + Pantetheine 4'-phosphate (R02971, EC 2.7.1.33). Catalysed by type II pantothenate kinase: ACLA_035130.
- N-((R)-Pantothenoyl)-L-cysteine => (R)-4'-Phosphopantothenoyl-L-cysteine. ATP + N-((R)-Pantothenoyl)-L-cysteine <=> ADP + (R)-4'-Phosphopantothenoyl-L-cysteine (R04391, EC 2.7.1.33). Catalysed by type II pantothenate kinase: ACLA_035130.

This pathway is Pantothenate and CoA biosynthesis - Aspergillus clavatus.
KEGG pathway act00770
Class: Metabolism > Metabolism of cofactors and vitamins

Modules complete in this genome
- Valine/isoleucine biosynthesis, pyruvate => valine / 2-oxobutanoate => isoleucine (M00019)
